A KEGG organism pathway
Organism: Psychrobacter cryohalolentis (Prokaryotes > Bacteria > other Gammaproteobacteria > Psychrobacter)
Derived from the reference map by orthology, which does not show that the pathway is active here.

Reaction sequence 1:
1. UDP => dUDP. dUDP + Thioredoxin disulfide + H2O <=> Thioredoxin + UDP (R02018, EC 1.17.4.1). Catalysed by ribonucleoside-diphosphate reductase alpha chain: Pcryo_1122; ribonucleoside-diphosphate reductase beta chain: Pcryo_1117.
2. dUDP <=> dUTP. ATP + dUDP <=> ADP + dUTP (R02331, EC 2.7.4.6). Catalysed by nucleoside-diphosphate kinase: Pcryo_0647.
3. dUTP => dUMP. dUTP + H2O <=> dUMP + Diphosphate (R02100, EC 3.6.1.23). Catalysed by dUTP diphosphatase: Pcryo_0570.
4. dUMP => dTMP. dUMP + 5,10-Methylenetetrahydrofolate <=> Dihydrofolate + dTMP (R02101, EC 2.1.1.45). Catalysed by thymidylate synthase: Pcryo_2314.
5. dTMP => dTDP. ATP + dTMP <=> ADP + dTDP (R02094, EC 2.7.4.9). Catalysed by dTMP kinase: Pcryo_0155.
6. dTDP <=> dTTP. ATP + dTDP <=> ADP + dTTP (R02093, EC 2.7.4.6). Catalysed by nucleoside-diphosphate kinase: Pcryo_0647.

Reaction sequence 2:
1. UMP <=> UDP. ATP + UMP <=> ADP + UDP (R00158, EC 2.7.4.22). Catalysed by uridylate kinase: Pcryo_1714.
2. UDP <=> UTP. ATP + UDP <=> ADP + UTP (R00156, EC 2.7.4.6). Catalysed by nucleoside-diphosphate kinase: Pcryo_0647.
3. UTP => CTP. ATP + UTP + Ammonia <=> ADP + Orthophosphate + CTP (R00571, EC 6.3.4.2). Catalysed by CTP synthase: Pcryo_1875. Alternatively: ATP + UTP + L-Glutamine + H2O <=> ADP + Orthophosphate + CTP + L-Glutamate (R00573, EC 6.3.4.2). Catalysed by CTP synthase: Pcryo_1875.
4. CTP <=> CDP. ATP + CDP <=> ADP + CTP (R00570, EC 2.7.4.6). Catalysed by nucleoside-diphosphate kinase: Pcryo_0647.

Reaction sequence 3:
1. ADP => dADP. dADP + Thioredoxin disulfide + H2O <=> Thioredoxin + ADP (R02017, EC 1.17.4.1). Catalysed by ribonucleoside-diphosphate reductase alpha chain: Pcryo_1122; ribonucleoside-diphosphate reductase beta chain: Pcryo_1117.
2. dADP => dATP. ATP + dADP <=> ADP + dATP (R01137, EC 2.7.4.6). Catalysed by nucleoside-diphosphate kinase: Pcryo_0647.
3. New starting compound: GDP => dGDP. dGDP + Thioredoxin disulfide + H2O <=> GDP + Thioredoxin (R02019, EC 1.17.4.1). Catalysed by ribonucleoside-diphosphate reductase alpha chain: Pcryo_1122; ribonucleoside-diphosphate reductase beta chain: Pcryo_1117.
4. dGDP => dGTP. ATP + dGDP <=> ADP + dGTP (R01857, EC 2.7.4.6). Catalysed by nucleoside-diphosphate kinase: Pcryo_0647.
5. New starting compound: CDP => dCDP. dCDP + Thioredoxin disulfide + H2O <=> Thioredoxin + CDP (R02024, EC 1.17.4.1). Catalysed by ribonucleoside-diphosphate reductase alpha chain: Pcryo_1122; ribonucleoside-diphosphate reductase beta chain: Pcryo_1117.
6. dCDP <=> dCTP. ATP + dCDP <=> ADP + dCTP (R02326, EC 2.7.4.6). Catalysed by nucleoside-diphosphate kinase: Pcryo_0647.
7. New starting compound: UDP => dUDP. Reaction R02018 (Pcryo_1122, Pcryo_1117), as in step 1 of reaction sequence 1.
8. dUDP <=> dUTP. Reaction R02331 (Pcryo_0647), as in step 2 of reaction sequence 1.

Reaction sequence 4:
1. L-Glutamine => Carbamoyl phosphate. 2 ATP + L-Glutamine + HCO3- + H2O <=> 2 ADP + Orthophosphate + L-Glutamate + Carbamoyl phosphate (R00575, EC 6.3.5.5). Catalysed by carbamoyl-phosphate synthase large subunit: Pcryo_0829; carbamoyl-phosphate synthase small subunit: Pcryo_0830.
2. Carbamoyl phosphate => N-Carbamoyl-L-aspartate. Carbamoyl phosphate + L-Aspartate <=> Orthophosphate + N-Carbamoyl-L-aspartate (R01397, EC 2.1.3.2). Catalysed by aspartate carbamoyltransferase catalytic subunit: Pcryo_0531.
3. N-Carbamoyl-L-aspartate <=> (S)-Dihydroorotate. (S)-Dihydroorotate + H2O <=> N-Carbamoyl-L-aspartate (R01993, EC 3.5.2.3). Catalysed by dihydroorotase: Pcryo_0532, Pcryo_1865.
4. (S)-Dihydroorotate <=> Orotate. (S)-Dihydroorotate + Quinone <=> Orotate + Hydroquinone (R01868, EC 1.3.5.2). Catalysed by dihydroorotate dehydrogenase: Pcryo_1101.
5. Orotate + 5-Phospho-alpha-D-ribose 1-diphosphate <=> Orotidine 5'-phosphate. Orotidine 5'-phosphate + Diphosphate <=> Orotate + 5-Phospho-alpha-D-ribose 1-diphosphate (R01870, EC 2.4.2.10). Catalysed by orotate phosphoribosyltransferase: Pcryo_2034.
6. Orotidine 5'-phosphate => UMP. Orotidine 5'-phosphate <=> UMP + CO2 (R00965, EC 4.1.1.23). Catalysed by orotidine-5'-phosphate decarboxylase: Pcryo_1670.

Further reactions:
- Uracil => (Z)-3-Ureidoacrylate peracid. Uracil + Reduced FMN + Oxygen <=> (Z)-3-Ureidoacrylate peracid + FMN (R09936, EC 1.14.99.46). Catalysed by flavin reductase: Pcryo_0903.
- 3-Oxopropanoate => 3-Hydroxypropanoate. 3-Hydroxypropanoate + NADP+ <=> 3-Oxopropanoate + NADPH + H+ (R09289, EC 1.1.1.-). Catalysed by 3-hydroxy acid dehydrogenase / malonic semialdehyde reductase: Pcryo_2264.
- Uracil => UMP. UMP + Diphosphate <=> Uracil + 5-Phospho-alpha-D-ribose 1-diphosphate (R00966, EC 2.4.2.9). Catalysed by uracil phosphoribosyltransferase: Pcryo_2263.
- UMP => Uridine. UMP + H2O <=> Uridine + Orthophosphate (R00963, EC 3.1.3.5). Catalysed by 5'-nucleotidase: Pcryo_2257; 5'/3'-nucleotidase: Pcryo_0660.
- Uridine <=> Uracil. Uridine + Orthophosphate <=> Uracil + alpha-D-Ribose 1-phosphate (R01876, EC 2.4.2.2). Catalysed by purine/pyrimidine-nucleoside phosphorylase: Pcryo_0835, Pcryo_0064.
- dUMP => dUDP. ATP + dUMP <=> ADP + dUDP (R02098, EC 2.7.4.9). Catalysed by dTMP kinase: Pcryo_0155.
- dUMP => Deoxyuridine. dUMP + H2O <=> Deoxyuridine + Orthophosphate (R02102, EC 3.1.3.5). Catalysed by 5'-nucleotidase: Pcryo_2257; 5'/3'-nucleotidase: Pcryo_0660.
- dTMP => Thymidine. dTMP + H2O <=> Thymidine + Orthophosphate (R01569, EC 3.1.3.5). Catalysed by 5'-nucleotidase: Pcryo_2257; 5'/3'-nucleotidase: Pcryo_0660.
- Thymidine <=> Thymine + 2-Deoxy-D-ribose 1-phosphate. Thymidine + Orthophosphate <=> Thymine + 2-Deoxy-D-ribose 1-phosphate (R01570, EC 2.4.2.2). Catalysed by purine/pyrimidine-nucleoside phosphorylase: Pcryo_0835, Pcryo_0064.
- dTTP => dTMP. dTTP + H2O <=> dTMP + Diphosphate (R11323, EC 3.6.1.9, 3.6.1.-). Catalysed by nucleoside triphosphate diphosphatase: Pcryo_0121; nucleoside triphosphate pyrophosphatase: Pcryo_0481.
- UTP => UMP. UTP + H2O <=> UMP + Diphosphate (R00662, EC 3.6.1.9, 3.6.1.-). Catalysed by nucleoside triphosphate diphosphatase: Pcryo_0121; nucleoside triphosphate pyrophosphatase: Pcryo_0481; UTP pyrophosphatase: Pcryo_1839.
- CTP => CMP. CTP + H2O <=> CMP + Diphosphate (R00515, EC 3.6.1.9, 3.6.1.-). Catalysed by nucleoside triphosphate diphosphatase: Pcryo_0121; nucleoside triphosphate pyrophosphatase: Pcryo_0481.
- Cytosine <=> Cytidine. Cytidine + Orthophosphate <=> Cytosine + alpha-D-Ribose 1-phosphate (R02296, EC 2.4.2.2). Catalysed by purine/pyrimidine-nucleoside phosphorylase: Pcryo_0835, Pcryo_0064.
- CMP => Cytidine. CMP + H2O <=> Cytidine + Orthophosphate (R00511, EC 3.1.3.5). Catalysed by 5'-nucleotidase: Pcryo_2257; 5'/3'-nucleotidase: Pcryo_0660.
- CMP <=> CDP. ATP + CMP <=> ADP + CDP (R00512, EC 2.7.4.25). Catalysed by CMP/dCMP kinase: Pcryo_1674.
- dCMP => Deoxycytidine. dCMP + H2O <=> Deoxycytidine + Orthophosphate (R01664, EC 3.1.3.5). Catalysed by 5'-nucleotidase: Pcryo_2257; 5'/3'-nucleotidase: Pcryo_0660.
- dCMP <=> dCDP. ATP + dCMP <=> ADP + dCDP (R01665, EC 2.7.4.25). Catalysed by CMP/dCMP kinase: Pcryo_1674.
- 2'-Deoxy-5-hydroxymethylcytidine-5'-diphosphate => 2'-Deoxy-5-hydroxymethylcytidine-5'-triphosphate. 2'-Deoxy-5-hydroxymethylcytidine-5'-diphosphate + ATP <=> 2'-Deoxy-5-hydroxymethylcytidine-5'-triphosphate + ADP (R00139, EC 2.7.4.6). Catalysed by nucleoside-diphosphate kinase: Pcryo_0647.
- dCTP => dUTP. dCTP + H2O <=> dUTP + Ammonia (R02325, EC 3.5.4.13). Catalysed by dCTP deaminase: Pcryo_1588.
- 3'-UMP => Uridine. 3'-UMP + H2O <=> Uridine + Orthophosphate (R01877, EC 3.1.3.6). Catalysed by 5'/3'-nucleotidase: Pcryo_0660.
- 3'-CMP => Cytidine. 3'-CMP + H2O <=> Cytidine + Orthophosphate (R02370, EC 3.1.3.6). Catalysed by 5'/3'-nucleotidase: Pcryo_0660.

This pathway is Pyrimidine metabolism - Psychrobacter cryohalolentis.
KEGG pathway pcr00240
Class: Metabolism > Nucleotide metabolism

Modules complete in this genome:
- Pyrimidine ribonucleotide biosynthesis, UMP => UDP/UTP,CDP/CTP (M00052)
- Deoxyribonucleotide biosynthesis, ADP/GDP/CDP/UDP => dATP/dGTP/dCTP/dUTP (M00053)
- Pyrimidine deoxyribonucleotide biosynthesis, UDP => dTTP (M00938)
